Organism: Gordonia amarae NBRC 15530. Proteins placed by automatic annotation (unreviewed entries).

Member: ribonucleoside-diphosphate reductase (EC 1.17.4.1). Genes: nrdE (GOAMR_69_00750, G7GVD1), nrdF (GOAMR_69_00760, G7GVD2)
  a 2'-deoxyribonucleoside 5'-diphosphate + [thioredoxin]-disulfide + H2O = a ribonucleoside 5'-diphosphate + [thioredoxin]-dithiol [RHEA:23252]

Pathway: DNA replication (genetic information processing) in Gordonia amarae NBRC 15530.
